Chlorocyclohexane and chlorobenzene degradation - Brevundimonas sp. AJA228-03
KEGG pathway brea00361
Organism: Brevundimonas sp. AJA228-03 (Prokaryotes > Bacteria > Alphaproteobacteria > Brevundimonas)
Genes are placed on KEGG's reference pathway by orthology. The organism may not use every step.
Class: Metabolism > Xenobiotics biodegradation and metabolism

Reactions
- 2,5-Dichloro-carboxymethylenebut-2-en-4-olide => 2,5-Dichloro-4-oxohex-2-enedioate. 2,5-Dichloro-carboxymethylenebut-2-en-4-olide + H2O <=> 2,5-Dichloro-4-oxohex-2-enedioate (R06835, EC 3.1.1.45). Catalysed by carboxymethylenebutenolidase: HZ989_01345.
- cis-2-Chloro-4-carboxymethylenebut-2-en-1,4-olide => 2-Chloromaleylacetate. cis-2-Chloro-4-carboxymethylenebut-2-en-1,4-olide + H2O <=> 2-Chloromaleylacetate (R05511, EC 3.1.1.45). Catalysed by carboxymethylenebutenolidase: HZ989_01345.
- trans-4-Carboxymethylenebut-2-en-4-olide => 2-Maleylacetate. trans-4-Carboxymethylenebut-2-en-4-olide + H2O <=> 2-Maleylacetate (R06838, EC 3.1.1.45). Catalysed by carboxymethylenebutenolidase: HZ989_01345.
- cis-4-Carboxymethylenebut-2-en-4-olide => 2-Maleylacetate. cis-4-Carboxymethylenebut-2-en-4-olide + H2O <=> 2-Maleylacetate (R03893, EC 3.1.1.45). Catalysed by carboxymethylenebutenolidase: HZ989_01345.
- Protoanemonin => cis-Acetylacrylate. Protoanemonin + H2O <=> cis-Acetylacrylate (R05510, EC 3.1.1.45). Catalysed by carboxymethylenebutenolidase: HZ989_01345.
- 2,3,5-Trichlorodienelactone => 2,3,5-Trichloromaleylacetate. 2,3,5-Trichlorodienelactone + H2O <=> 2,3,5-Trichloromaleylacetate (R09136, EC 3.1.1.45). Catalysed by carboxymethylenebutenolidase: HZ989_01345.
